Protein biosynthesis > mRNA quality control > NMD Nonsense-Mediated Decay > SMG1C protein kinase complex > component SMG9
Oryza sativa ssp. japonica, MapMan bin assignment (PLAZA 5.0)

Identifier: 17.3.2.2.3
Parent bin: Protein biosynthesis > mRNA quality control > NMD Nonsense-Mediated Decay > SMG1C protein kinase complex

Genes assigned to this bin (1):
- LOC4339915 (uncharacterized LOC4339915)
